L-arabinose degradation via L-ribulose in Clostridium cellulovorans 743B

Class: Carbohydrate degradation. Proteins placed by automatic annotation (unreviewed entries).

Sub-pathway: D-xylulose 5-phosphate from L-arabinose (bacterial route)
Step 1 of 3: L-arabinose isomerase (EC 5.3.1.4). Genes: araA (Clocel_1254, D9SUV4)
  beta-L-arabinopyranose = L-ribulose [RHEA:14821]
